# Protein biosynthesis > organelle machinery > plastidial ribosome > small ribosomal subunit proteome > component psPSRP3

Organism: Panicum hallii
Source: MapMan bin assignment (PLAZA 5.0)

Genes assigned to this bin (1):
- Pahal.7G178600

Identifier: 17.7.2.2.23
Parent bin: Protein biosynthesis > organelle machinery > plastidial ribosome > small ribosomal subunit proteome
